Target: STRC
Organism: Homo sapiens
Evidence: text mining, prediction, high-throughput screens or automatic expansion of pathway diagrams; not curated as such by hand
Identifier: Q7RTU9
Protein name: Stereocilin

Text-mined or predicted regulation:
Transcription factors without a cited paper, each regulates transcription of STRC: CEBPA, FOXP1, SPI1 [PAZAR, DoRothEA confidence D]